EMBL GEMs Paenibacillus gorillae: Fatty Acid Metabolism
Organism: Paenibacillus gorillae
4 reactions.
The model file names no subsystems; reactions are grouped by the subsystem or pathway that their identifiers have in BiGG, VMH, KEGG or MetaCyc, so a group may be only a fragment of its pathway.

1. FAO10
   ATP + 9 CoA + 7 FAD + 8 H2O + 8 NAD+ + Octadecenoate (n-C18:1) => 9 Acetyl-CoA + AMP + 7 FADH2 + 8 H+ + 8 NADH + Diphosphate  (cytosol)

2. PLCD
   H2O + Phosphatidyl 1D myo inositol => 1,2-Diacyl-sn-glycerol (dihexadecanoyl, n-C16:0) + H+ + 1D-myo-Inositol 1-phosphate  (cytosol)

3. PLIPA1E180, EC 3.1.1.32
   H2O + Phosphatidylethanolamine (dioctadecanoyl, n-C18:0) => 2-Acyl-sn-glycero-3-phosphoethanolamine (n-C18:0) + H+ + Octadecanoate (n-C18:0)  (cytosol)

4. FAS200
   3 H+ + Malonyl-CoA + 2 NADPH + Octadecanoate (n-C18:0) => CO2 + CoA + H2O + 2 NADP+ + Arachidic acid  (cytosol)